# Glyoxylate and dicarboxylate metabolism - Phaeobacter gallaeciensis DSM 26640
KEGG pathway pgd00630
Organism: Phaeobacter gallaeciensis DSM 26640 (Prokaryotes > Bacteria > Alphaproteobacteria > Phaeobacter)
Projected from a reference pathway through KEGG orthologs, so not all of it need apply to this organism.
Class: Metabolism > Carbohydrate metabolism

Ethylmalonyl pathway (module M00373, complete in this genome):
1. Acetyl-CoA => Acetoacetyl-CoA. 2 Acetyl-CoA <=> CoA + Acetoacetyl-CoA (R00238, EC 2.3.1.16, 2.3.1.9). Catalysed by acetyl-CoA C-acetyltransferase: Gal_03162, Gal_02202, Gal_03502, Gal_03377, Gal_03090.
2. Acetoacetyl-CoA => (R)-3-Hydroxybutanoyl-CoA. (R)-3-Hydroxybutanoyl-CoA + NADP+ <=> Acetoacetyl-CoA + NADPH + H+ (R01977, EC 1.1.1.36). Catalysed by acetoacetyl-CoA reductase: Gal_03163.
3. (R)-3-Hydroxybutanoyl-CoA => Crotonoyl-CoA. (R)-3-Hydroxybutanoyl-CoA <=> Crotonoyl-CoA + H2O (R03027, EC 4.2.1.55). Catalysed by 3-hydroxybutyryl-CoA dehydratase: Gal_00894.
4. Crotonoyl-CoA => (2S)-Ethylmalonyl-CoA. (2S)-Ethylmalonyl-CoA + NADP+ <=> Crotonoyl-CoA + CO2 + NADPH + H+ (R09291, EC 1.3.1.85). Catalysed by crotonyl-CoA carboxylase/reductase: Gal_03115.
5. (2S)-Ethylmalonyl-CoA <=> (2R)-Ethylmalonyl-CoA (R09979, EC 5.1.99.1). Catalysed by methylmalonyl-CoA/ethylmalonyl-CoA epimerase: Gal_00944.
6. (2R)-Ethylmalonyl-CoA <=> (2S)-Methylsuccinyl-CoA (R09292, EC 5.4.99.63). Catalysed by ethylmalonyl-CoA mutase: Gal_03117.
7. (2S)-Methylsuccinyl-CoA => 2-Methylfumaryl-CoA. (2S)-Methylsuccinyl-CoA + Electron-transferring flavoprotein <=> 2-Methylfumaryl-CoA + Reduced electron-transferring flavoprotein (R09293, EC 1.3.8.12). Catalysed by (2S)-methylsuccinyl-CoA dehydrogenase: Gal_00245.
8. 2-Methylfumaryl-CoA => L-erythro-3-Methylmalyl-CoA. L-erythro-3-Methylmalyl-CoA <=> 2-Methylfumaryl-CoA + H2O (R05076, EC 4.2.1.148). Catalysed by 2-methylfumaryl-CoA hydratase: Gal_03131.
9. L-erythro-3-Methylmalyl-CoA => Propanoyl-CoA + Glyoxylate. Propanoyl-CoA + Glyoxylate <=> L-erythro-3-Methylmalyl-CoA (R00934, EC 4.1.3.24). Catalysed by malyl-CoA/(S)-citramalyl-CoA lyase: Gal_00369.
10. Glyoxylate <=> L-Malyl-CoA. L-Malyl-CoA <=> Acetyl-CoA + Glyoxylate (R00473, EC 4.1.3.24). Catalysed by malyl-CoA/(S)-citramalyl-CoA lyase: Gal_00369.
11. L-Malyl-CoA => (S)-Malate. L-Malyl-CoA + H2O <=> (S)-Malate + CoA (R10612, EC 3.1.2.30). Catalysed by (3S)-malyl-CoA thioesterase: Gal_03134.
12. From the product of step 9: Propanoyl-CoA => (S)-Methylmalonyl-CoA. ATP + Propanoyl-CoA + HCO3- <=> ADP + Orthophosphate + (S)-Methylmalonyl-CoA (R01859, EC 6.4.1.3). Catalysed by propionyl-CoA carboxylase alpha subunit: Gal_01245; propionyl-CoA carboxylase beta subunit: Gal_01240.
13. (S)-Methylmalonyl-CoA => (R)-Methylmalonyl-CoA. (R)-Methylmalonyl-CoA <=> (S)-Methylmalonyl-CoA (R02765, EC 5.1.99.1). Catalysed by methylmalonyl-CoA/ethylmalonyl-CoA epimerase: Gal_00944.
14. (R)-Methylmalonyl-CoA <=> Succinyl-CoA (R00833, EC 5.4.99.2). Catalysed by methylmalonyl-CoA mutase: Gal_01249.

Photorespiration (module M00532, partly present):
1. D-Ribulose 1,5-bisphosphate => 2-Phosphoglycolate + 3-Phospho-D-glycerate. Reaction R03140. No gene is listed for this step.
2. 2-Phosphoglycolate => Glycolate. 2-Phosphoglycolate + H2O <=> Glycolate + Orthophosphate (R01334, EC 3.1.3.18). Catalysed by phosphoglycolate phosphatase: Gal_00331, Gal_02635, Gal_02467.
3. Glycolate + Oxygen <=> Glyoxylate + Hydrogen peroxide (R00475, EC 1.1.3.15). Catalysed by glycolate dehydrogenase FAD-linked subunit: Gal_00459; glycolate dehydrogenase FAD-binding subunit: Gal_00460; glycolate dehydrogenase iron-sulfur subunit: Gal_00461.
4. Hydrogen peroxide => Oxygen. 2 Hydrogen peroxide <=> Oxygen + 2 H2O (R00009, EC 1.11.1.6). Catalysed by catalase: Gal_01118, Gal_01120, Gal_01159.
5. From the product of step 3: Glyoxylate + L-Glutamate => 2-Oxoglutarate + Glycine. Glycine + 2-Oxoglutarate <=> Glyoxylate + L-Glutamate (R00372, EC 2.6.1.44). Catalysed by alanine-glyoxylate transaminase / serine-glyoxylate transaminase / serine-pyruvate transaminase: Gal_00997.
* Alternative to step 5: Glyoxylate => Glycine. L-Alanine + Glyoxylate <=> Pyruvate + Glycine (R00369, EC 2.6.1.44). Catalysed by alanine-glyoxylate transaminase / serine-glyoxylate transaminase / serine-pyruvate transaminase: Gal_00997.
6. Glycine => L-Serine. 5,10-Methylenetetrahydrofolate + Glycine + H2O <=> Tetrahydrofolate + L-Serine (R00945, EC 2.1.2.1). Catalysed by glycine hydroxymethyltransferase: Gal_00934, Gal_02218.
7. L-Serine + Glyoxylate <=> Hydroxypyruvate + Glycine (R00588, EC 2.6.1.45). Catalysed by alanine-glyoxylate transaminase / serine-glyoxylate transaminase / serine-pyruvate transaminase: Gal_00997.
8. Hydroxypyruvate => D-Glycerate. D-Glycerate + NAD+ <=> Hydroxypyruvate + NADH + H+ (R01388, EC 1.1.1.26, 1.1.1.81). Catalysed by glyoxylate reductase: Gal_00598; glyoxylate/hydroxypyruvate reductase: Gal_00773. Alternatively: D-Glycerate + NADP+ <=> Hydroxypyruvate + NADPH + H+ (R01392, EC 1.1.1.79, 1.1.1.81). Catalysed by glyoxylate/hydroxypyruvate reductase: Gal_00773.
9. D-Glycerate => 3-Phospho-D-glycerate. Reaction R01514. No gene is listed for this step.
10. From the product of step 7: Glycine => Ammonia. Glycine + Tetrahydrofolate + NAD+ <=> 5,10-Methylenetetrahydrofolate + Ammonia + CO2 + NADH + H+ (R01221, EC 1.4.1.27). Catalysed by glycine cleavage system P protein (glycine dehydrogenase): Gal_02948, Gal_04252; dihydrolipoyl dehydrogenase: Gal_01585, Gal_03147, Gal_04321, Gal_04257; glycine cleavage system T protein (aminomethyltransferase): Gal_04254; glycine cleavage system H protein: Gal_02949, Gal_04253.

Methylaspartate cycle (module M00740, partly present):
1. Oxaloacetate + Acetyl-CoA <=> Citrate. Citrate + CoA <=> Acetyl-CoA + H2O + Oxaloacetate (R00351, EC 2.3.3.1, 2.3.3.5). Catalysed by citrate synthase: Gal_01646, Gal_00542.
2. Citrate <=> cis-Aconitate. Citrate <=> cis-Aconitate + H2O (R01325, EC 4.2.1.3). Catalysed by aconitate hydratase: Gal_01510.
3. cis-Aconitate <=> Isocitrate. Isocitrate <=> cis-Aconitate + H2O (R01900, EC 4.2.1.3). Catalysed by aconitate hydratase: Gal_01510.
4. Isocitrate => Oxalosuccinate. Isocitrate + NADP+ <=> Oxalosuccinate + NADPH + H+ (R01899, EC 1.1.1.42). Catalysed by isocitrate dehydrogenase: Gal_00590.
5. Oxalosuccinate => 2-Oxoglutarate. Oxalosuccinate <=> 2-Oxoglutarate + CO2 (R00268, EC 1.1.1.42). Catalysed by isocitrate dehydrogenase: Gal_00590.
6. 2-Oxoglutarate => L-Glutamate. L-Glutamate + NADP+ + H2O <=> 2-Oxoglutarate + Ammonia + NADPH + H+ (R00248, EC 1.4.1.3). Catalysed by glutamate dehydrogenase (NAD(P)+): Gal_02618.
7. L-Glutamate => L-threo-3-Methylaspartate. Reaction R00262. No gene is listed for this step.
8. L-threo-3-Methylaspartate => Mesaconate. Reaction R03696. No gene is listed for this step.
9. Mesaconate => 2-Methylfumaryl-CoA. Reaction R10904. No gene is listed for this step.
10. 2-Methylfumaryl-CoA => L-erythro-3-Methylmalyl-CoA. Reaction R05076 (Gal_03131), as in step 8 of module M00373.
11. L-erythro-3-Methylmalyl-CoA => Glyoxylate. Reaction R00934 (Gal_00369), as in step 9 of module M00373.
12. Glyoxylate + Acetyl-CoA <=> L-Malyl-CoA. Reaction R00473 (Gal_00369), as in step 10 of module M00373.
13. L-Malyl-CoA => (S)-Malate. Reaction R10612 (Gal_03134), as in step 11 of module M00373.
14. (S)-Malate <=> Oxaloacetate. (S)-Malate + NAD+ <=> Oxaloacetate + NADH + H+ (R00342, EC 1.1.1.37). Catalysed by malate dehydrogenase: Gal_03137.

Further reactions:
* (S)-Malate <=> Glyoxylate. (S)-Malate + CoA <=> Acetyl-CoA + H2O + Glyoxylate (R00472, EC 2.3.3.9). Catalysed by malate synthase: Gal_02501.
* Formate <=> CO2. Formate + NAD+ <=> H+ + CO2 + NADH (R00519, EC 1.17.1.9). Catalysed by formate dehydrogenase major subunit: Gal_00661, Gal_00854; formate dehydrogenase iron-sulfur subunit: Gal_00662; formate dehydrogenase subunit gamma: Gal_00663; formate dehydrogenase beta subunit: Gal_00853.
* Glycolate <=> Glyoxylate. Glycolate + NADP+ <=> Glyoxylate + NADPH + H+ (R00465, EC 1.1.1.79). Catalysed by glyoxylate/hydroxypyruvate reductase: Gal_00773.
* Glycolate => Glyoxylate. Glycolate + Acceptor <=> Glyoxylate + Reduced acceptor (R00476, EC 1.1.99.14). Catalysed by glycolate dehydrogenase FAD-linked subunit: Gal_00459; glycolate dehydrogenase FAD-binding subunit: Gal_00460; glycolate dehydrogenase iron-sulfur subunit: Gal_00461.
* Glycolate <=> Glyoxylate. Glycolate + NAD+ <=> Glyoxylate + NADH + H+ (R00717, EC 1.1.1.26). Catalysed by glyoxylate reductase: Gal_00598.
* L-Glutamate => L-Glutamine. ATP + L-Glutamate + Ammonia <=> ADP + Orthophosphate + L-Glutamine (R00253, EC 6.3.1.2). Catalysed by glutamine synthetase: Gal_00709, Gal_01521, Gal_02952, Gal_02334, Gal_02336.
* D-Glycerate => 2-Phospho-D-glycerate. D-Glycerate + ATP <=> 2-Phospho-D-glycerate + ADP (R08572, EC 2.7.1.165). Catalysed by glycerate 2-kinase: Gal_00111.
* Acetate => Acetyl-CoA. ATP + Acetate + CoA <=> AMP + Diphosphate + Acetyl-CoA (R00235, EC 6.2.1.1). Catalysed by acetyl-CoA synthetase: Gal_02110, Gal_02462.
* 4-Hydroxy-2-oxoglutarate <=> Pyruvate + Glyoxylate (R00470, EC 4.1.3.42). Catalysed by 2-dehydro-3-deoxyphosphogluconate aldolase / (4S)-4-hydroxy-2-oxoglutarate aldolase: Gal_00625.
* N-Formylderivatives => Formate. N-Formyl-L-glutamate + H2O <=> Formate + L-Glutamate (R00525, EC 3.5.1.68). Catalysed by N-formylglutamate deformylase: Gal_03701.
* N-Formylderivatives => Formate. L-Formylkynurenine + H2O <=> Formate + L-Kynurenine (R01959, EC 3.5.1.9). Catalysed by arylformamidase: Gal_00467.

Compounds on the reference map, across all species:
Oxygen; CO2; Ammonia; Pyruvate; Acetyl-CoA; L-Glutamate; 2-Oxoglutarate; Hydrogen peroxide; Acetate; Oxaloacetate; Glycine; Succinate; Glyoxylate; Formate; L-Glutamine; L-Serine; Succinyl-CoA; Propanoyl-CoA; Glycerone phosphate; Butanoyl-CoA; (S)-Malate; Citrate; Glycolate; Hydroxypyruvate; 3-Phospho-D-glycerate; Oxalate; D-Glycerate; Glycolaldehyde; Isocitrate; Oxalyl-CoA; Acetoacetyl-CoA; cis-Aconitate; meso-Tartaric acid; 2-Phospho-D-glycerate; (S)-Methylmalonyl-CoA; Formyl-CoA; Crotonoyl-CoA; Pentanoyl-CoA; (R,R)-Tartaric acid; Dihydroxyfumarate; 2-Phosphoglycolate; 4-Hydroxy-2-oxoglutarate; 2-Hydroxy-3-oxopropanoate; D-Ribulose 1,5-bisphosphate; (R)-Methylmalonyl-CoA; Ethylene glycol; Mesaconate; 3-Ethylmalate; 3-Oxalomalate; 3-Propylmalate; Formyl phosphate; 2-Hydroxy-3-oxoadipate; 2-Hydroxy-3-oxosuccinate; trans-2,3-Epoxysuccinate; (R)-3-Hydroxybutanoyl-CoA; L-threo-3-Methylaspartate; L-Malyl-CoA; L-erythro-3-Methylmalyl-CoA; 2-Methylfumaryl-CoA; N-Formylderivatives; (2S)-Ethylmalonyl-CoA; (2S)-Methylsuccinyl-CoA; (2R)-Ethylmalonyl-CoA; D-Ribulose 1-phosphate

Modules complete in this genome:
* Ethylmalonyl pathway (M00373)
* Propanoyl-CoA metabolism, propanoyl-CoA => succinyl-CoA (M00741)
* Glycine cleavage system (M00621)

Related pathways:
* Glycolysis / Gluconeogenesis; Citrate cycle (TCA cycle); Pentose phosphate pathway; Ascorbate and aldarate metabolism; Fatty acid degradation; Purine metabolism; Alanine, aspartate and glutamate metabolism; Glycine, serine and threonine metabolism; Pyruvate metabolism; Carbon fixation by Calvin cycle; Vitamin B6 metabolism; Nitrogen metabolism
